Organism: Quercus lobata
Source: MapMan bin assignment (PLAZA 5.0)

ATPase component (1):
QL02p071567

Component (1):
QL05p063769

MapMan bin: Cell cycle organisation > mitosis and meiosis > meiotic recombination > meiotic crossover > FIGL1-FLIP meiotic crossover regulator complex
Identifier: 13.3.5.5.5
Parent bin: Cell cycle organisation > mitosis and meiosis > meiotic recombination > meiotic crossover
Child terms with annotated genes: Cell cycle organisation > mitosis and meiosis > meiotic recombination > meiotic crossover > FIGL1-FLIP meiotic crossover regulator complex > ATPase component FIGL1 (1); Cell cycle organisation > mitosis and meiosis > meiotic recombination > meiotic crossover > FIGL1-FLIP meiotic crossover regulator complex > component FLIP (1)
